Pathway: Fatty acid degradation - Vibrio coralliilyticus RE98
KEGG pathway vcy00071
Organism: Vibrio coralliilyticus RE98 (Prokaryotes > Bacteria > other Gammaproteobacteria > Vibrio)
Genes are placed on KEGG's reference pathway by orthology. The organism may not use every step.
Class: Metabolism > Lipid metabolism

## beta-Oxidation (module M00087, complete in this genome)
1) Palmitoyl-CoA => trans-Hexadec-2-enoyl-CoA. Reaction R01279. No gene is listed for this step.
2) trans-Hexadec-2-enoyl-CoA <=> (S)-3-Hydroxyhexadecanoyl-CoA. (S)-3-Hydroxyhexadecanoyl-CoA <=> trans-Hexadec-2-enoyl-CoA + H2O (R04738, EC 4.2.1.17). Catalysed by 3-hydroxyacyl-CoA dehydrogenase / enoyl-CoA hydratase / 3-hydroxybutyryl-CoA epimerase: fadJ (IX92_03870); 3-hydroxyacyl-CoA dehydrogenase / enoyl-CoA hydratase / 3-hydroxybutyryl-CoA epimerase / enoyl-CoA isomerase: fadB (IX92_00105).
3) (S)-3-Hydroxyhexadecanoyl-CoA <=> 3-Oxopalmitoyl-CoA. (S)-3-Hydroxyhexadecanoyl-CoA + NAD+ <=> 3-Oxopalmitoyl-CoA + NADH + H+ (R04737, EC 1.1.1.35). Catalysed by 3-hydroxyacyl-CoA dehydrogenase / enoyl-CoA hydratase / 3-hydroxybutyryl-CoA epimerase: fadJ; 3-hydroxyacyl-CoA dehydrogenase / enoyl-CoA hydratase / 3-hydroxybutyryl-CoA epimerase / enoyl-CoA isomerase: fadB.
4) 3-Oxopalmitoyl-CoA <=> Tetradecanoyl-CoA + Acetyl-CoA. Tetradecanoyl-CoA + Acetyl-CoA <=> CoA + 3-Oxopalmitoyl-CoA (R03991, EC 2.3.1.16). Catalysed by acetyl-CoA acyltransferase: fadA (IX92_00100), IX92_03865.
5) Tetradecanoyl-CoA => trans-Tetradec-2-enoyl-CoA. Reaction R03990. No gene is listed for this step.
6) trans-Tetradec-2-enoyl-CoA <=> (S)-3-Hydroxytetradecanoyl-CoA. (S)-3-Hydroxytetradecanoyl-CoA <=> trans-Tetradec-2-enoyl-CoA + H2O (R04740, EC 4.2.1.17). Catalysed by 3-hydroxyacyl-CoA dehydrogenase / enoyl-CoA hydratase / 3-hydroxybutyryl-CoA epimerase: fadJ; 3-hydroxyacyl-CoA dehydrogenase / enoyl-CoA hydratase / 3-hydroxybutyryl-CoA epimerase / enoyl-CoA isomerase: fadB.
7) (S)-3-Hydroxytetradecanoyl-CoA <=> 3-Oxotetradecanoyl-CoA. (S)-3-Hydroxytetradecanoyl-CoA + NAD+ <=> 3-Oxotetradecanoyl-CoA + NADH (R04739, EC 1.1.1.35). Catalysed by 3-hydroxyacyl-CoA dehydrogenase / enoyl-CoA hydratase / 3-hydroxybutyryl-CoA epimerase: fadJ; 3-hydroxyacyl-CoA dehydrogenase / enoyl-CoA hydratase / 3-hydroxybutyryl-CoA epimerase / enoyl-CoA isomerase: fadB.
8) 3-Oxotetradecanoyl-CoA <=> Lauroyl-CoA + Acetyl-CoA. Lauroyl-CoA + Acetyl-CoA <=> CoA + 3-Oxotetradecanoyl-CoA (R03858, EC 2.3.1.16). Catalysed by acetyl-CoA acyltransferase: fadA, IX92_03865.
9) Lauroyl-CoA => 2-trans-Dodecenoyl-CoA. Reaction R03857. No gene is listed for this step.
10) 2-trans-Dodecenoyl-CoA <=> (S)-3-Hydroxydodecanoyl-CoA. (S)-3-Hydroxydodecanoyl-CoA <=> 2-trans-Dodecenoyl-CoA + H2O (R04170, EC 4.2.1.17). Catalysed by 3-hydroxyacyl-CoA dehydrogenase / enoyl-CoA hydratase / 3-hydroxybutyryl-CoA epimerase: fadJ; 3-hydroxyacyl-CoA dehydrogenase / enoyl-CoA hydratase / 3-hydroxybutyryl-CoA epimerase / enoyl-CoA isomerase: fadB.
11) (S)-3-Hydroxydodecanoyl-CoA <=> 3-Oxododecanoyl-CoA. (S)-3-Hydroxydodecanoyl-CoA + NAD+ <=> 3-Oxododecanoyl-CoA + NADH + H+ (R04741, EC 1.1.1.35). Catalysed by 3-hydroxyacyl-CoA dehydrogenase / enoyl-CoA hydratase / 3-hydroxybutyryl-CoA epimerase: fadJ; 3-hydroxyacyl-CoA dehydrogenase / enoyl-CoA hydratase / 3-hydroxybutyryl-CoA epimerase / enoyl-CoA isomerase: fadB.
12) 3-Oxododecanoyl-CoA <=> Decanoyl-CoA + Acetyl-CoA. Decanoyl-CoA + Acetyl-CoA <=> CoA + 3-Oxododecanoyl-CoA (R04742, EC 2.3.1.16). Catalysed by acetyl-CoA acyltransferase: fadA, IX92_03865.
13) Decanoyl-CoA => trans-Dec-2-enoyl-CoA. Reaction R04754. No gene is listed for this step.
14) trans-Dec-2-enoyl-CoA <=> (S)-Hydroxydecanoyl-CoA. (S)-Hydroxydecanoyl-CoA <=> trans-Dec-2-enoyl-CoA + H2O (R04744, EC 4.2.1.17). Catalysed by 3-hydroxyacyl-CoA dehydrogenase / enoyl-CoA hydratase / 3-hydroxybutyryl-CoA epimerase: fadJ; 3-hydroxyacyl-CoA dehydrogenase / enoyl-CoA hydratase / 3-hydroxybutyryl-CoA epimerase / enoyl-CoA isomerase: fadB.
15) (S)-Hydroxydecanoyl-CoA <=> 3-Oxodecanoyl-CoA. Reaction R04743. No gene is listed for this step.
16) 3-Oxodecanoyl-CoA <=> Octanoyl-CoA + Acetyl-CoA. Octanoyl-CoA + Acetyl-CoA <=> CoA + 3-Oxodecanoyl-CoA (R03778, EC 2.3.1.16). Catalysed by acetyl-CoA acyltransferase: fadA, IX92_03865.
17) Octanoyl-CoA => trans-Oct-2-enoyl-CoA. Reaction R03777. No gene is listed for this step.
18) trans-Oct-2-enoyl-CoA <=> (S)-3-Hydroxyoctanoyl-CoA. (S)-3-Hydroxyoctanoyl-CoA <=> trans-Oct-2-enoyl-CoA + H2O (R04746, EC 4.2.1.17). Catalysed by 3-hydroxyacyl-CoA dehydrogenase / enoyl-CoA hydratase / 3-hydroxybutyryl-CoA epimerase: fadJ; 3-hydroxyacyl-CoA dehydrogenase / enoyl-CoA hydratase / 3-hydroxybutyryl-CoA epimerase / enoyl-CoA isomerase: fadB.
19) (S)-3-Hydroxyoctanoyl-CoA <=> 3-Oxooctanoyl-CoA. (S)-3-Hydroxyoctanoyl-CoA + NAD+ <=> 3-Oxooctanoyl-CoA + NADH + H+ (R04745, EC 1.1.1.35). Catalysed by 3-hydroxyacyl-CoA dehydrogenase / enoyl-CoA hydratase / 3-hydroxybutyryl-CoA epimerase: fadJ; 3-hydroxyacyl-CoA dehydrogenase / enoyl-CoA hydratase / 3-hydroxybutyryl-CoA epimerase / enoyl-CoA isomerase: fadB.
20) 3-Oxooctanoyl-CoA <=> Hexanoyl-CoA + Acetyl-CoA. Hexanoyl-CoA + Acetyl-CoA <=> CoA + 3-Oxooctanoyl-CoA (R04747, EC 2.3.1.16). Catalysed by acetyl-CoA acyltransferase: fadA, IX92_03865.
21) Hexanoyl-CoA => trans-Hex-2-enoyl-CoA. Reaction R04751. No gene is listed for this step.
22) trans-Hex-2-enoyl-CoA <=> (S)-Hydroxyhexanoyl-CoA. (S)-Hydroxyhexanoyl-CoA <=> trans-Hex-2-enoyl-CoA + H2O (R04749, EC 4.2.1.17). Catalysed by 3-hydroxyacyl-CoA dehydrogenase / enoyl-CoA hydratase / 3-hydroxybutyryl-CoA epimerase: fadJ; 3-hydroxyacyl-CoA dehydrogenase / enoyl-CoA hydratase / 3-hydroxybutyryl-CoA epimerase / enoyl-CoA isomerase: fadB.
23) (S)-Hydroxyhexanoyl-CoA <=> 3-Oxohexanoyl-CoA. (S)-Hydroxyhexanoyl-CoA + NAD+ <=> 3-Oxohexanoyl-CoA + NADH + H+ (R04748, EC 1.1.1.35). Catalysed by 3-hydroxyacyl-CoA dehydrogenase / enoyl-CoA hydratase / 3-hydroxybutyryl-CoA epimerase: fadJ; 3-hydroxyacyl-CoA dehydrogenase / enoyl-CoA hydratase / 3-hydroxybutyryl-CoA epimerase / enoyl-CoA isomerase: fadB.
24) 3-Oxohexanoyl-CoA <=> Butanoyl-CoA + Acetyl-CoA. Acetyl-CoA + Butanoyl-CoA <=> CoA + 3-Oxohexanoyl-CoA (R01177, EC 2.3.1.16, 2.3.1.9). Catalysed by acetyl-CoA C-acetyltransferase: IX92_08975, IX92_19705, IX92_21220; acetyl-CoA acyltransferase: fadA, IX92_03865.
25) Butanoyl-CoA => Crotonoyl-CoA. Reaction R01175. No gene is listed for this step.
26) Crotonoyl-CoA <=> (S)-3-Hydroxybutanoyl-CoA. (S)-3-Hydroxybutanoyl-CoA <=> Crotonoyl-CoA + H2O (R03026, EC 4.2.1.17). Catalysed by 3-hydroxyacyl-CoA dehydrogenase / enoyl-CoA hydratase / 3-hydroxybutyryl-CoA epimerase: fadJ; 3-hydroxyacyl-CoA dehydrogenase / enoyl-CoA hydratase / 3-hydroxybutyryl-CoA epimerase / enoyl-CoA isomerase: fadB.
27) (S)-3-Hydroxybutanoyl-CoA <=> Acetoacetyl-CoA. (S)-3-Hydroxybutanoyl-CoA + NAD+ <=> Acetoacetyl-CoA + NADH + H+ (R01975, EC 1.1.1.35). Catalysed by 3-hydroxyacyl-CoA dehydrogenase / enoyl-CoA hydratase / 3-hydroxybutyryl-CoA epimerase: fadJ; 3-hydroxyacyl-CoA dehydrogenase / enoyl-CoA hydratase / 3-hydroxybutyryl-CoA epimerase / enoyl-CoA isomerase: fadB.
28) Acetoacetyl-CoA <=> Acetyl-CoA. 2 Acetyl-CoA <=> CoA + Acetoacetyl-CoA (R00238, EC 2.3.1.16, 2.3.1.9). Catalysed by acetyl-CoA C-acetyltransferase: IX92_08975, IX92_19705, IX92_21220; acetyl-CoA acyltransferase: fadA, IX92_03865.

## Further reactions
Hexadecanoic acid <=> Palmitoyl-CoA. ATP + Hexadecanoic acid + CoA <=> AMP + Palmitoyl-CoA + Diphosphate (R01280, EC 6.2.1.3). Catalysed by long-chain-fatty-acid---CoA ligase: IX92_01650, IX92_02325, IX92_04195.
(S)-3-Hydroxybutanoyl-CoA <=> (R)-3-Hydroxybutanoyl-CoA (R03276, EC 5.1.2.3). Catalysed by 3-hydroxyacyl-CoA dehydrogenase / enoyl-CoA hydratase / 3-hydroxybutyryl-CoA epimerase: fadJ; 3-hydroxyacyl-CoA dehydrogenase / enoyl-CoA hydratase / 3-hydroxybutyryl-CoA epimerase / enoyl-CoA isomerase: fadB.
cis,cis-3,6-Dodecadienoyl-CoA <=> trans,cis-Lauro-2,6-dienoyl-CoA (R04756, EC 5.3.3.8). Catalysed by 3-hydroxyacyl-CoA dehydrogenase / enoyl-CoA hydratase / 3-hydroxybutyryl-CoA epimerase / enoyl-CoA isomerase: fadB.
Primary alcohol <=> Aldehyde. Primary alcohol + NAD+ <=> Aldehyde + NADH + H+ (R00623, EC 1.1.1.1). Catalysed by S-(hydroxymethyl)glutathione dehydrogenase / alcohol dehydrogenase: IX92_18665; acetaldehyde dehydrogenase / alcohol dehydrogenase: IX92_10295; alcohol dehydrogenase: IX92_21660.

## Modules complete in this genome
beta-Oxidation, acyl-CoA synthesis (M00086)
beta-Oxidation (M00087)
